Small ligand GPCRs
Organism: Canis familiaris. WikiPathways WP247.
This pathway was inferred from Homo sapiens pathway WP247.gpml (WP247_r137427) with a 89.0% conversion rate.
Classified as: G protein mediated signaling pathway

G protein–coupled receptors (GPCRs) which are also known as seven-(pass)-transmembrane domain receptors, 7TM receptors, heptahelical receptors, serpentine receptor, and G protein–linked receptors (GPLR), constitute a large protein family of receptors that detect molecules outside the cell and activate internal signal transduction pathways and, ultimately, cellular responses. Coupling with G proteins, they are called seven-transmembrane receptors because they pass through the cell membrane seven times. Source: Wikipedia

These small ligand receptors are part of the Rhodopsin-like family of GPCRs. Source: Wikipedia

How the pathway is wired:
- Lysophosphatidic Acid leads to (S1PR2, S1PR3, S1PR1, LPAR1, S1PR4)
- Cannabinoid leads to (CNR2, CNR1)
- Melatonin leads to (MTNR1A, GPR50, MTNR1B)
- Prostanoids leads to (PTGER1, PTGER2, PTGER4, TBXA2R, PTGIR, PTGDR, PTGER3, PTGFR)
- MTNR1A leads to [Gi Pathway]
- PTGDR leads to [Gq/G11 Pathway]
- CNR1 leads to [Gi Pathway]
- PTAFR leads to [Gq/G11 Pathway]
- GPR50 leads to [Gi Pathway]
- PTGER2 leads to [Gq/G11 Pathway]
- PTGER3 leads to [Gi Pathway]
- PTGER4 leads to [Gq/G11 Pathway]
- PTGFR leads to [Gq/G11 Pathway]
- TBXA2R leads to [Gq/G11 Pathway]

Members (19): MTNR1A, CNR2, GPR50, PTGER1, PTGER2, S1PR2, PTGER4, S1PR3, S1PR1, CNR1, TBXA2R, PTAFR, LPAR1, PTGIR, PTGDR, PTGER3, S1PR4, MTNR1B, PTGFR

Compounds: Lysophosphatidic Acid (Wikidata Q2823281), Prostanoids (CHEBI:26347), Cannabinoid (CHEBI:67194), Melatonin (CHEBI:16796)

Linked pathways: Gi Pathway; Gq/G11 Pathway
Diagram labels: Platelet Activating